Organism: Marvinbryantia formatexigens DSM 14469. Proteins placed by automatic annotation (unreviewed entries).

Member: ethanolamine ammonia-lyase (EC 4.3.1.7). Genes: eutC (BRYFOR_07176, C6LEX5), eutB (BRYFOR_07177, C6LEX6)
  ethanolamine = acetaldehyde + NH4(+) [RHEA:15313]

Pathway: ethanolamine degradation (amine and polyamine degradation) in Marvinbryantia formatexigens DSM 14469.
